Enterobacter hormaechei CM18-216

Carbohydrate-active enzymes of this genome, by CAZy family (locus or protein name [GenBank protein]).
Taxonomy ID: 158836
Lineage: cellular organisms; Bacteria; Pseudomonadati; Pseudomonadota; Gammaproteobacteria; Enterobacterales; Enterobacteriaceae; Enterobacter; Enterobacter cloacae complex
Glycoside Hydrolases (GH) in 71 proteins; GlycosylTransferases (GT) in 43 proteins; Polysaccharide Lyases (PL) in 1 proteins; Carbohydrate Esterases (CE) in 6 proteins; Auxiliary Activitys (AA) in 1 proteins; Carbohydrate-Binding Modules (CBM) in 14 proteins

GH1
  HBK83_04320 [QQH00910.1]
  HBK83_04030 [QQH00855.1]
  HBK83_00245 [QQH00166.1]
  HBK83_06340 [QQH01273.1]
  HBK83_04835 [QQH01009.1]
  HBK83_14545 [QQH02802.1]
GH2
  HBK83_16320 [QQH03126.1]
  HBK83_06500 (EbgA) [QQH01302.1]
GH3
  HBK83_13140 (NagZ) [QQH02535.1]
  HBK83_12510 [QQH02418.1]
  HBK83_07565 (BglX) [QQH01501.1]
GH4
  HBK83_00100 [QQH00138.1]
  HBK83_12710 [QQH02454.1]
  HBK83_06145 [QQH01236.1]
  HBK83_16565 [QQH03173.1]
GH5
  HBK83_18705 [QQH03569.1]
GH8
  HBK83_20860 (BcsZ) [QQH04365.1]
GH13
  HBK83_10040 [QQH01955.1]
  HBK83_10805 (TreY) [QQH02102.1]
  HBK83_21020 [QQH03996.1]
  HBK83_04175 [QQH00881.1]
  HBK83_18955 (TreC) [QQH03615.1]
  HBK83_08460 (AmyA) [QQH01664.1]
GH18
  HBK83_12870 [QQH02486.1]
GH18+CBM5+CBM5
  HBK83_14175 [QQH02730.1]
GH19
  HBK83_05870 [QQH01190.1]
GH19+CBM73
  HBK83_14165 [QQH02728.1]
GH20
  HBK83_18935 [QQH03611.1]
GH23
  HBK83_09225 (EmtA) [QQH01806.1]
  HBK83_18235 (SltY) [QQH03484.1]
  HBK83_03690 (MltC) [QQH04213.1]
  HBK83_06010 (MltF) [QQH01211.1]
  HBK83_14170 (IagB) [QQH02729.1]
GH23+CBM50+CBM50
  HBK83_17175 (MltD) [QQH03287.1]
GH24
  HBK83_20795 (fragment) [QQH03959.1]
  HBK83_05595 [QQH01145.1]
GH28
  HBK83_10885 [QQH02117.1]
GH31
  HBK83_14520 [QQH02797.1]
  HBK83_12920 [QQH02496.1]
  HBK83_00675 (YicI) [QQH00247.1]
  HBK83_21725 [QQH04125.1]
GH32
  HBK83_10720 [QQH02086.1]
GH36
  HBK83_21570 [QQH04094.1]
  HBK83_02700 [QQH00612.1]
GH37
  HBK83_20780 (TreF) [QQH03956.1]
  HBK83_09240 [QQH01809.1]
GH38
  HBK83_18975 [QQH03619.1]
  HBK83_15045 (MngB) [QQH02890.1]
GH43
  HBK83_17700 [QQH03382.1]
GH43+CBM91
  HBK83_18855 [QQH03597.1]
GH63
  HBK83_06480 (YgjK) [QQH01298.1]
GH65
  HBK83_10075 [QQH01962.1]
GH73
  HBK83_13275 (FlgJ) [QQH02559.1]
  HBK83_21015 [QQH03995.1]
GH77
  HBK83_20190 (MalQ) [QQH03846.1]
GH88
  HBK83_03285 [QQH00724.1]
GH102
  HBK83_04450 (MltA) [QQH00933.1]
GH103
  HBK83_04915 (MltB) [QQH01025.1]
GH105
  HBK83_08800 [QQH04263.1]
GH154
  HBK83_03275 [QQH00722.1]
GH186
  HBK83_13430 (MdoG) [QQH02589.1]
  HBK83_11160 [QQH02169.1]
GHnc
  HBK83_04615 [QQH00965.1]
  HBK83_23025 [QQH04548.1]
  HBK83_13190 (YceG) [QQH02543.1]
GT1
  HBK83_14565 (IroB) [QQH02805.1]
GT2
  HBK83_20870 (BcsA) [QQH03973.1]
  HBK83_00820 [QQH00275.1]
  HBK83_20490 [QQH03904.1]
  HBK83_00855 [QQH00282.1]
  HBK83_07895 (WcaE) [QQH01565.1]
  HBK83_00900 [QQH00290.1]
  HBK83_13425 (MdoH) [QQH02588.1]
  HBK83_00830 [QQH00277.1]
  HBK83_07875 (WcaA) [QQH01561.1]
  HBK83_20565 (ArnC) [QQH04360.1]
  HBK83_05285 [QQH01090.1]
GT4
  HBK83_00835 [QQH00278.1]
  HBK83_00840 [QQH00279.1]
  HBK83_00895 [QQH00289.1]
  HBK83_07950 (WcaL) [QQH01575.1]
  HBK83_07975 [QQH01580.1]
  HBK83_07920 (WcaI) [QQH01569.1]
  HBK83_07990 [QQH01583.1]
GT5
  HBK83_20230 (GlgA) [QQH04357.1]
GT8
  HBK83_18535 [QQH03537.1]
GT9
  HBK83_00845 (RfaQ) [QQH00280.1]
  HBK83_00865 (RfaC) [QQH00284.1]
  HBK83_00870 (RfaF) [QQH00285.1]
GT17
  HBK83_11660 [QQH02262.1]
GT19
  HBK83_17325 (LpxB) [QQH03311.1]
GT20
  HBK83_08680 (OtsA) [QQH01702.1]
GT26
  HBK83_01020 (RffM) [QQH00311.1]
GT28
  HBK83_17800 (MurG) [QQH03401.1]
GT30
  HBK83_00825 (WaaA) [QQH00276.1]
GT35
  HBK83_20225 (GlgP) [QQH03853.1]
  HBK83_20195 (MalP) [QQH03847.1]
GT51
  HBK83_02380 (MtgA) [QQH00553.1]
  HBK83_20100 (MrcA) [QQH03829.1]
  HBK83_17500 (MrcB) [QQH03346.1]
  HBK83_06160 (PbpC) [QQH01238.1]
GT56
  HBK83_01010 [QQH00309.1]
GT83
  HBK83_20550 (ArnT) [QQH03915.1]
GT119
  HBK83_17805 (FtsW) [QQH03402.1]
  HBK83_15395 (MrdB) [QQH02948.1]
GT120
  HBK83_01015 (WzyE) [QQH00310.1]
GT121
  HBK83_18530 [QQH03536.1]
GTnc
  HBK83_07885 (WcaC) [QQH01563.1]
PL22
  HBK83_04245 [QQH00895.1]
CE4+GH153
  HBK83_03585 (PgaB) [QQH00776.1]
CE8
  HBK83_14870 [QQH02862.1]
CE9
  HBK83_02725 (NagA) [QQH00617.1]
  HBK83_15245 (NagA) [QQH02926.1]
CE11
  HBK83_17770 (LpxC) [QQH03395.1]
CEnc
  HBK83_12705 (ChbG) [QQH02453.1]
AA10+CBM73
  HBK83_18930 (GbpA) [QQH03610.1]
CBM34+GH13
  HBK83_16695 (MalZ) [QQH03199.1]
CBM48+GH13
  HBK83_20240 (GlgX) [QQH03855.1]
  HBK83_10800 (TreZ) [QQH02101.1]
  HBK83_10810 (GlgX) [QQH02103.1]
CBM50
  HBK83_04095 [QQH04220.1]
  HBK83_04700 (NlpD) [QQH00982.1]
  HBK83_08890 (MepM) [QQH01743.1]
  HBK83_03290 (LysM) [QQH00725.1]
CBMnc+GH13
  HBK83_20245 (GlgB) [QQH03856.1]